Malonyl-CoA biosynthesis in Thermonema lapsum

Class: Lipid metabolism. Proteins placed by automatic annotation (unreviewed entries).

Sub-pathway: malonyl-CoA from acetyl-CoA
Step 1 of 1: biotin carboxylase (EC 6.3.4.14). Genes: FHS56_000991 (A0A846MPX3)
  N(6)-biotinyl-L-lysyl-[protein] + hydrogencarbonate + ATP = N(6)-carboxybiotinyl-L-lysyl-[protein] + ADP + phosphate + H(+) [RHEA:13501]
Step 1 of 1: acetyl-CoA carboxytransferase (EC 2.1.3.15). Genes: accA (FHS56_000625, A0A846MNU1), accD (FHS56_002332, A0A846MTM1)
  N(6)-carboxybiotinyl-L-lysyl-[protein] + acetyl-CoA = N(6)-biotinyl-L-lysyl-[protein] + malonyl-CoA [RHEA:54728]

Not placed at a step:
Other members. Genes: FHS56_001641 (A0A846MR42)
